XMP biosynthesis via de novo pathway in Mycobacterium haemophilum

Class: Purine metabolism. Proteins placed by automatic annotation (unreviewed entries).

Sub-pathway: XMP from IMP
Step 1 of 1: IMP dehydrogenase (EC 1.1.1.205). Genes: guaB (ABH38_15305, A0A0I9TGW7)
  IMP + NAD(+) + H2O = XMP + NADH + H(+) [RHEA:11708]
